A KEGG organism pathway
Organism: Citrus x clementina (clementine) (Eukaryotes > Plants > Eudicots > Rue family)
Projected from a reference pathway through KEGG orthologs, so not all of it need apply to this organism.

## Reactions
  2-Aminoethylphosphonate => CMP-2-aminoethylphosphonate. CTP + 2-Aminoethylphosphonate <=> Diphosphate + CMP-2-aminoethylphosphonate (R04247, EC 2.7.7.14). Catalysed by ethanolamine-phosphate cytidylyltransferase: CICLE_v10011843mg, CICLE_v10011809mg.
  CMP-2-aminoethylphosphonate => Diacylglyceryl-2-aminoethylphosphonate. CMP-2-aminoethylphosphonate + 1,2-Diacyl-sn-glycerol <=> CMP + Diacylglyceryl-2-aminoethylphosphonate (R04920, EC 2.7.8.1). Catalysed by ethanolaminephosphotransferase: CICLE_v10031785mg.
  N-Trimethyl-2-aminoethylphosphonate => CMP-N-trimethyl-2-aminoethylphosphonate. CTP + N-Trimethyl-2-aminoethylphosphonate <=> Diphosphate + CMP-N-trimethyl-2-aminoethylphosphonate (R02590, EC 2.7.7.15). Catalysed by choline-phosphate cytidylyltransferase: CICLE_v10012223mg, CICLE_v10016157mg.

This pathway is Phosphonate and phosphinate metabolism - Citrus x clementina (clementine).
KEGG pathway cic00440
Class: Metabolism > Metabolism of other amino acids

Natural products containing carbon-phosphorous bonds, so-called C-P compounds, are derivatives of phosphonate and phosphinate with substitution of alkyl group for hydrogen of phosphorus-hydrogen bonds. C-P compounds have been found in many organisms, but only protists and bacteria, mostly Actinobacteria, have biosynthetic capacity. A common reaction in the biosynthetic pathway is C-P bond forming reaction from phosphoenolpyruvate (PEP) to phosphonopyruvate (PnPy) catalyzed by PEP phosphomutase. 2-Aminoethylphosphonate (AEP) is the most abundant C-P compound in the natural world. AEP derivatives include phosphonoprotein, phosphonoglycan, and phosphonolipid. Other known C-P compounds are bioactive substances used in medicine (antibiotics) and agriculture (herbicide) such as fosfomycin, FR-33289, rhizocticin, and bialaphos.
